MapMan bin: External stimuli response > light > red/far red light
Species: Medicago truncatula
Database: MapMan bin assignment (PLAZA 5.0)
Identifier: 26.1.1
Parent bin: External stimuli response > light
Child terms with annotated genes: External stimuli response > light > red/far red light > phytochrome photoreceptor (PHY) (3); External stimuli response > light > red/far red light > PHY-A translocation regulator (FHY1/FHL) (1); External stimuli response > light > red/far red light > substrate adaptor module of CUL4-DDB1 ubiquitin ligase complex (4); External stimuli response > light > red/far red light > substrate adaptor of  phytochrome signalling SCF ubiquitin ligase (EID1) (2); External stimuli response > light > red/far red light > substrate adaptor of phytochrome signalling SCF ubiquitin ligase (AFR) (2); External stimuli response > light > red/far red light > transcriptional regulator (PIF) (4); External stimuli response > light > red/far red light > phytochrome-mediated agravitropism (1)

External stimuli response > light > red/far red light > phytochrome photoreceptor (PHY) (3):
- Medtr2g049520
- Medtr1g085160
- Medtr2g034040

External stimuli response > light > red/far red light > PHY-A translocation regulator (FHY1/FHL) (1):
- Medtr7g062260

External stimuli response > light > red/far red light > substrate adaptor module of CUL4-DDB1 ubiquitin ligase complex (4):
Medtr5g085250 Medtr5g009530 Medtr8g027985 Medtr2g085210

External stimuli response > light > red/far red light > substrate adaptor of  phytochrome signalling SCF ubiquitin ligase (EID1) (2):
- Medtr8g058520
- Medtr7g108820

External stimuli response > light > red/far red light > substrate adaptor of phytochrome signalling SCF ubiquitin ligase (AFR) (2):
Medtr2g019230, Medtr3g108860

External stimuli response > light > red/far red light > transcriptional regulator (PIF) (4):
- Medtr1g084980
- Medtr7g111320
- Medtr3g449770
- Medtr1g069155

External stimuli response > light > red/far red light > phytochrome-mediated agravitropism (1):
Medtr3g462150
